A KEGG organism pathway
Organism: Leishmania braziliensis (Eukaryotes > Protists > Euglenozoa > Kinetoplasts)
Projected from a reference pathway through KEGG orthologs, so not all of it need apply to this organism.

[Genes]
* ENOL (LBRM_14_1320): enolase [K01689; EC 4.2.1.11]
* ENOL (LBRM_14_1330): enolase [K01689; EC 4.2.1.11]
* LBRM_32_4000: putative enolase [K01689; EC 4.2.1.11]
* LBRM_32_2780: putative AMP deaminase [K01490; EC 3.5.4.6]
* LBRM_34_4760: putative AMP deaminase [K01490; EC 3.5.4.6]

The pathway described above: Cytoskeleton in muscle cells - Leishmania braziliensis
KEGG pathway lbz04820
Class: Cellular Processes > Cell motility
